# External stimuli response > gravity > sensing and signalling

Organism: Petunia axillaris
Source: MapMan bin assignment (PLAZA 5.0)

External stimuli response > gravity > sensing and signalling > ubiquitin protein ligase (SGR9) (2):
Peaxi162Scf00472g00824 Peaxi162Scf00597g00828

External stimuli response > gravity > sensing and signalling > signalling protein factor (LAZY) (7):
Peaxi162Scf00023g02111, Peaxi162Scf00038g02027, Peaxi162Scf00128g01542, Peaxi162Scf00207g01427, Peaxi162Scf00418g00311, Peaxi162Scf00420g00652, Peaxi162Scf00880g00320

External stimuli response > gravity > sensing and signalling > regulatory protein factor (RLD) (1):
Peaxi162Scf00263g01019

External stimuli response > gravity > sensing and signalling > transcription factor (SHR) (3):
Peaxi162Scf00058g00102, Peaxi162Scf00075g01527, Peaxi162Scf00548g00063

External stimuli response > gravity > sensing and signalling > transcription factor (SCR) (1):
Peaxi162Scf00374g00723

External stimuli response > gravity > sensing and signalling > signalling protein factor (ARG1) (3):
Peaxi162Scf00564g00049, Peaxi162Scf00753g00115, Peaxi162Scf01141g00124

Identifier: 26.3.1
Parent bin: External stimuli response > gravity
Child terms with annotated genes: External stimuli response > gravity > sensing and signalling > ubiquitin protein ligase (SGR9) (2); External stimuli response > gravity > sensing and signalling > signalling protein factor (LAZY) (7); External stimuli response > gravity > sensing and signalling > regulatory protein factor (RLD) (1); External stimuli response > gravity > sensing and signalling > transcription factor (SHR) (3); External stimuli response > gravity > sensing and signalling > transcription factor (SCR) (1); External stimuli response > gravity > sensing and signalling > signalling protein factor (ARG1) (3)
